Recognition of fungal and bacterial pathogens and immunity response

Organism: Eucalyptus grandis
Source: Plant Reactome R-EGR-9611432; GO: response to stress (GO:0006950)

Inferred computationally, by protein orthology, from the curated rice pathway; names of forms and residue numbers follow that pathway's proteins.

Parent pathway: Responses to stimuli: biotic stimuli and stresses

Steps, following the curated links (steps without a link are placed after those that make their inputs):

(1) Fungal recognition by LYP6 step 3: activation of Rac1
Reaction: GTP [cytosol] + Rac1GTPase:GDP [plasma membrane] => GDP [cytosol] + Rac1GTPase:GTP [plasma membrane]
Catalyst: chitin:LYP6:phospho-CERK1:RacGEF1 [plasma membrane], guanyl-nucleotide exchange factor activity
Where:
  Rac1GTPase:GDP = complex of Homologues of RAC1, GDP
  Homologues of RAC1 = any of RAC1 (LOC104436746), RAC1 (LOC104438263)
  Rac1GTPase:GTP = complex of Homologues of RAC1
  chitin:LYP6:phospho-CERK1:RacGEF1 = complex of chitin:LYP6, Homologues of phosphorylated-CERK1, Ghost homologue of RacGEF1
  chitin:LYP6 = complex of Ghost homologue of LYP6, chitin (from fungal pathogen)
  chitin (from fungal pathogen) = complex of GlcNAc
  GlcNAc = aldehydo-N-acetyl-D-glucosamine
  Homologues of phosphorylated-CERK1 = any of phospho-phosphorylated-CERK1 (LOC104435150), phospho-phosphorylated-CERK1 (LOC104435189), phospho-phosphorylated-CERK1 (LOC104435165), phospho-phosphorylated-CERK1 (LOC104445682), phospho-phosphorylated-CERK1 (LOC104435173)
  phospho-phosphorylated-CERK1 (LOC104435150): with phosphorylated residue
  phospho-phosphorylated-CERK1 (LOC104435189): with phosphorylated residue
  phospho-phosphorylated-CERK1 (LOC104435165): with phosphorylated residue
  phospho-phosphorylated-CERK1 (LOC104445682): with phosphorylated residue
  phospho-phosphorylated-CERK1 (LOC104435173): with phosphorylated residue
Next: step 7

(2) Fungal recognition by LYP4 step 3: activation of Rac1
Reaction: GTP [cytosol] + Rac1GTPase:GDP [plasma membrane] => GDP [cytosol] + Rac1GTPase:GTP [plasma membrane]
Catalyst: chitin:LYP4:phospho-CERK1:RacGEF1 [plasma membrane], guanyl-nucleotide exchange factor activity
Where:
  chitin:LYP4:phospho-CERK1:RacGEF1 = complex of chitin:LYP4, Homologues of phosphorylated-CERK1, Ghost homologue of RacGEF1
  chitin:LYP4 = complex of Ghost homologue of LYP4, chitin (from fungal pathogen)
Next: step 7

(3) Fungal recognition Step 3: activation of Rac1 by Chitin: CEBiP:-phospho-CERK1:RacGEF1
Reaction: GTP [cytosol] + 2 Rac1GTPase:GDP [plasma membrane] => GDP [cytosol] + Rac1GTPase:GTP [plasma membrane]
Catalyst: Chitin:CEBiP:PhosCERK1:RacGEF1 [plasma membrane], guanyl-nucleotide exchange factor activity
Where:
  Chitin:CEBiP:PhosCERK1:RacGEF1 = complex of Ghost homologue of RacGEF1, Homologues of phosphorylated-CERK1, 2xCEBiP:Chitin
  2xCEBiP:Chitin = complex of 2 Ghost homologue of CEBiP, chitin (from fungal pathogen)
Next: step 7

(4) Bacterial pathogen recognition by LYP4 step 3: activation of Rac1
Reaction: GTP [cytosol] + Rac1GTPase:GDP [plasma membrane] => GDP [cytosol] + Rac1GTPase:GTP [plasma membrane]
Catalyst: peptidoglycan:LYP4:Phospho-CERK1:RacGEF1: [plasma membrane], guanyl-nucleotide exchange factor activity
Where:
  peptidoglycan:LYP4:Phospho-CERK1:RacGEF1: = complex of peptidoglycan:LYP4, Homologues of phosphorylated-CERK1, Ghost homologue of RacGEF1
  peptidoglycan:LYP4 = complex of Ghost homologue of LYP4, Peptidoglycan (from bacterial pathogen)
  Peptidoglycan (from bacterial pathogen) = complex of peptidoglycan
  peptidoglycan (as a complex) = complex of peptidoglycan
Next: step 7

(5) dephosphorylation of Rac1:GTP
Reaction: GDP [cytosol] + Rac1GTPase:GTP [plasma membrane] => GTP [cytosol] + Rac1GTPase:GDP [plasma membrane]
Activated by: LOC104433878 [nucleoplasm]

(6) Bacterial recognition by LYP6 step3:activation of Rac1 by LYP6:phospho-CERK1:RacGEF1
Reaction: GTP [cytosol] + Rac1GTPase:GDP [plasma membrane] => GDP [cytosol] + Rac1GTPase:GTP [plasma membrane]
Catalyst: peptidoglycan:LYP6:phospho-CERK1:RacGEF1: [plasma membrane], GTP-dependent protein kinase activity (EC 2.7.11)
Where:
  peptidoglycan:LYP6:phospho-CERK1:RacGEF1: = complex of peptidoglycan:LYP6, Homologues of phosphorylated-CERK1, Ghost homologue of RacGEF1
  peptidoglycan:LYP6 = complex of Ghost homologue of LYP6, Peptidoglycan (from bacterial pathogen)
Next: step 7

(7) RBOHB generate superoxide in plasma membrane in response to biotic stress
Reaction: O2 + NADPH => NADP+ + H+ + O2.-
Location: cytosol
Catalyst: Homologues of phosphorylated-RBOHB [plasma membrane], oxidoreductase activity, acting on NAD(P)H (EC 1.6)
Where:
  O2.- = superoxide
  Homologues of phosphorylated-RBOHB = any of phospho-phosphorylated-RBOHB (EUGRSUZ_L017712), phospho-phosphorylated-RBOHB (LOC104415579)
  phospho-phosphorylated-RBOHB (EUGRSUZ_L017712): with phosphorylated residue
  phospho-phosphorylated-RBOHB (LOC104415579): with phosphorylated residue

(8) phosphorylation of SPL11
Reaction: Homologues of SPL11 => Homologues of phosphorylated-SPL11
Location: nucleoplasm
Catalyst: LOC104433878, protein kinase activity
Where:
  Homologues of SPL11 = any of SPL11 (EUGRSUZ_B02378), SPL11 (LOC104422500)
  Homologues of phosphorylated-SPL11 = any of phospho-phosphorylated-SPL11 (EUGRSUZ_B02378), phospho-phosphorylated-SPL11 (LOC104422500)
  phospho-phosphorylated-SPL11 (EUGRSUZ_B02378): with phosphorylated residue
  phospho-phosphorylated-SPL11 (LOC104422500): with phosphorylated residue

(9) ubiquitination of SPIN6
Reaction: LOC104433878 => LOC104433878 {ubiquitinylated lysine}
Location: nucleoplasm
Catalyst: Homologues of phosphorylated-SPL11, ubiquitin-ubiquitin ligase activity

(10) Superoxide dismutase cytosol
Reaction: H+ + O2.- => O2 + H2O2
Location: cytosol
Catalyst: Homologues of copper/zinc superoxide dismutase, superoxide dismutase copper chaperone activity
Where:
  Homologues of copper/zinc superoxide dismutase = any of LOC104430936, LOC104415501
Follows, from another pathway: RBOHs generate superoxide from oxygen in plasma membrane (in Generation of superoxide radicals)
Leads on, in another pathway, to: Catalase cytosol (in Removal of superoxide radicals)

(11) phosphorylation of RBOHB by SDS2 complex
Reaction: Homologues of RBOHB => Homologues of phosphorylated-RBOHB
Location: plasma membrane
Catalyst: phospho-phosphorylated-RLCK176 (LOC104432731) [cytosol], protein kinase activity
Where:
  Homologues of RBOHB = any of RBOHB (EUGRSUZ_L017712), RBOHB (LOC104415579)
  phospho-phosphorylated-RLCK176 (LOC104432731): with phosphorylated residue

Genes (15): EUGRSUZ_B02378, EUGRSUZ_L017712, LOC104415501, LOC104415579, LOC104422500, LOC104430936, LOC104432731, LOC104433878, LOC104435150, LOC104435165, LOC104435173, LOC104435189, LOC104436746, LOC104438263, LOC104445682